Polyamine metabolism > spermidine biosynthesis > S-adenosyl methionine decarboxylase
Brassica oleracea, MapMan bin assignment (PLAZA 5.0)

Identifier: 8.2.1
Parent bin: Polyamine metabolism > spermidine biosynthesis

Genes assigned to this bin (11):
- BolC3t13369H
- BolC6t35314H
- BolC1t04606H
- BolC9t58629H
- BolC3t16272H
- BolC5t35080H
- BolC1t05902H
- BolC6t38460H
- BolC3t13547H
- BolC9t58954H
- BolC2t06925H
